Glycine biosynthesis in Megamonas hypermegale

Class: Amino-acid biosynthesis. Proteins placed by automatic annotation (unreviewed entries).

Sub-pathway: glycine from L-serine
Step 1 of 1: glycine hydroxymethyltransferase (EC 2.1.2.1). Genes: glyA (SAMEA4364220_01233, A0A239TQE6)
  (6R)-5,10-methylene-5,6,7,8-tetrahydrofolate + glycine + H2O = (6S)-5,6,7,8-tetrahydrofolate + L-serine [RHEA:15481]
